One subsystem of AGORA2 Brachyspira aalborgi PC5587 u, a genome-scale metabolic model of Brachyspira aalborgi PC5587 u, version 2.01: 41 reactions and 18 genes.

1. 2,3-Cyclic UMP 3-nucleotidohydrolase, EC 3.1.4.16
   2,3-cyclic UMP(1-) + H2O → 3-UMP(2-) + H+  (cytosol)
   Genes: Brachyspira_aalborgi_PC5587_u__.RAST.CDS.1416

2. 2,3-Cyclic CMP 3-nucleotidohydrolase, EC 3.1.4.16
   2,3-Cyclic CMP + H2O → 3-cmp + H+  (cytosol)
   Genes: Brachyspira_aalborgi_PC5587_u__.RAST.CDS.1416

3. 2,3-Cyclic AMP 3-nucleotidohydrolase, EC 3.1.4.16
   2,3-Cyclic AMP + H2O → 3-AMP(2-) + H+  (cytosol)
   Genes: Brachyspira_aalborgi_PC5587_u__.RAST.CDS.1416

4. 2,3-Cyclic GMP 3-nucleotidohydrolase, EC 3.1.4.16
   2,3-Cyclic GMP + H2O → 3-GMP + H+  (cytosol)
   Genes: Brachyspira_aalborgi_PC5587_u__.RAST.CDS.1416

5. Adenylate Kinase, EC 2.7.4.3
   AMP + ATP ⇌ 2 ADP  (cytosol)
   Genes: Brachyspira_aalborgi_PC5587_u__.RAST.CDS.2375

6. Adenylosuccinate Synthase, EC 6.3.4.4
   L-aspartate + GTP + IMP → N6-(1,2-Dicarboxyethyl)-AMP + GDP + 2 H+ + phosphate  (cytosol)
   Genes: Brachyspira_aalborgi_PC5587_u__.RAST.CDS.822

7. 3, 5-Bisphosphate Nucleotidase, EC 3.1.3.7, 3.1.3.97
   H2O + adenosine 3,5-bismonophosphate(4-) → AMP + phosphate  (cytosol)

8. ITPcytidine 5-phosphotransferase, EC 2.7.4.14
   Cytidine + ITP(3-) → CMP + H+ + IDP(3-)  (cytosol)
   Genes: Brachyspira_aalborgi_PC5587_u__.RAST.CDS.348 or Brachyspira_aalborgi_PC5587_u__.RAST.CDS.842 or Brachyspira_aalborgi_PC5587_u__.RAST.CDS.769

9. Cytidylate Kinase (CMP), EC 2.7.4.14, 2.7.4.25
   ATP + CMP ⇌ ADP + CDP  (cytosol)
   Genes: Brachyspira_aalborgi_PC5587_u__.RAST.CDS.769 or Brachyspira_aalborgi_PC5587_u__.RAST.CDS.842 or Brachyspira_aalborgi_PC5587_u__.RAST.CDS.348

10. Ribonucleoside-Diphosphate Reductase (CDP), EC 1.17.4.1
   CDP + Reduced thioredoxin → dCDP + H2O + Oxidized thioredoxin  (cytosol)
   Genes: Brachyspira_aalborgi_PC5587_u__.RAST.CDS.732 or Brachyspira_aalborgi_PC5587_u__.RAST.CDS.731

11. Cytidylate Kinase (dCMP), EC 2.7.4.13, 2.7.4.14, 2.7.4.25
   ATP + dCMP ⇌ ADP + dCDP  (cytosol)
   Genes: Brachyspira_aalborgi_PC5587_u__.RAST.CDS.769 or Brachyspira_aalborgi_PC5587_u__.RAST.CDS.842 or Brachyspira_aalborgi_PC5587_u__.RAST.CDS.348

12. Nucleoside-Diphosphate Kinase (ATP:dCDP), EC 2.7.4.6
   ATP + dCDP ⇌ ADP + dCTP  (cytosol)

13. dCTP deaminase, EC 3.5.4.13
   dCTP + H2O + H+ → dUTP + Ammonium  (cytosol)
   Genes: Brachyspira_aalborgi_PC5587_u__.RAST.CDS.2466

14. Deoxyguanylate Kinase (dGMP:ATP), EC 2.7.4.12, 2.7.4.13, 2.7.4.8
   ATP + dGMP ⇌ ADP + dGDP  (cytosol)
   Genes: Brachyspira_aalborgi_PC5587_u__.RAST.CDS.2345

15. Nucleoside-Diphosphate Kinase (ATP:dGDP), EC 2.7.4.6
   ATP + dGDP ⇌ ADP + dGTP  (cytosol)

16. Nucleoside triphosphate tripolyhydrolase, EC 3.1.5.1
   dGTP + H2O → Deoxyguanosine + triphosphate(5-)  (cytosol)
   Genes: Brachyspira_aalborgi_PC5587_u__.RAST.CDS.784

17. adenylate kinase (Inorganic triphosphate), EC 2.7.4.3
   AMP + triphosphate(5-) ⇌ ADP + Diphosphate  (cytosol)
   Genes: Brachyspira_aalborgi_PC5587_u__.RAST.CDS.2375

18. Deoxyuridine Phosphorylase, EC 2.4.2.1, 2.4.2.2, 2.4.2.3, 2.4.2.4
   Deoxyuridine + phosphate ⇌ 2-Deoxy-D-ribose 1-phosphate + uracil  (cytosol)
   Genes: Brachyspira_aalborgi_PC5587_u__.RAST.CDS.13

19. IMP Dehydrogenase, EC 1.1.1.205
   H2O + IMP + NAD+ → H+ + NADH + Xanthosine 5-phosphate  (cytosol)
   Genes: Brachyspira_aalborgi_PC5587_u__.RAST.CDS.1485

20. GMP Synthase, EC 6.3.5.2
   ATP + L-glutamine + H2O + Xanthosine 5-phosphate → AMP + L-glutamate + GMP + 2 H+ + Diphosphate  (cytosol)
   Genes: Brachyspira_aalborgi_PC5587_u__.RAST.CDS.45

21. Guanylate Kinase (GMP:ATP), EC 2.7.4.8
   ATP + GMP ⇌ ADP + GDP  (cytosol)
   Genes: Brachyspira_aalborgi_PC5587_u__.RAST.CDS.2345

22. guanylate kinase (GMPdATP), EC 2.7.4.8
   dATP + GMP ⇌ dADP + GDP  (cytosol)
   Genes: Brachyspira_aalborgi_PC5587_u__.RAST.CDS.2345

23. ATP:AMP Phosphotransferase Ec:2.7.4.11
   ATP + dAMP(2-) ⇌ ADP + dADP  (cytosol)
   Genes: Brachyspira_aalborgi_PC5587_u__.RAST.CDS.2375

24. 5-Nucleotidase (GMP), EC 3.1.3.5
   GMP + H2O → Guanosine + phosphate  (cytosol)
   Genes: Brachyspira_aalborgi_PC5587_u__.RAST.CDS.1416 or Brachyspira_aalborgi_PC5587_u__.RAST.CDS.158

25. 5-Nucleotidase (XMP), EC 3.1.3.5
   H2O + Xanthosine 5-phosphate → phosphate + xanthosine  (cytosol)
   Genes: Brachyspira_aalborgi_PC5587_u__.RAST.CDS.158 or Brachyspira_aalborgi_PC5587_u__.RAST.CDS.1416

26. Purine-Nucleoside Phosphorylase (Xanthosine), EC 2.4.2.-, 2.4.2.1
   phosphate + xanthosine ⇌ alpha-D-Ribose 1-phosphate + Xanthine  (cytosol)
   Genes: Brachyspira_aalborgi_PC5587_u__.RAST.CDS.13

27. Purine-Nucleoside Phosphorylase (Adenosine), EC 2.4.2.1
   Adenosine + phosphate ⇌ Adenine + alpha-D-Ribose 1-phosphate  (cytosol)
   Genes: Brachyspira_aalborgi_PC5587_u__.RAST.CDS.13

28. Nucleoside-Diphosphate Kinase (ATP:GDP), EC 2.7.4.6
   ATP + GDP ⇌ ADP + GTP  (cytosol)

29. Nucleoside-Diphosphate Kinase (ATP:UDP), EC 2.7.4.6
   ATP + UDP ⇌ ADP + UTP  (cytosol)

30. CTP Synthase (NH3), EC 6.3.4.2
   ATP + Ammonium + UTP → ADP + CTP + 2 H+ + phosphate  (cytosol)
   Genes: Brachyspira_aalborgi_PC5587_u__.RAST.CDS.2356

31. dCTP deaminase, EC 3.5.4.13
   CTP + H2O + H+ → Ammonium + UTP  (cytosol)
   Genes: Brachyspira_aalborgi_PC5587_u__.RAST.CDS.2466

32. 5-Nucleotidase (dAMP), EC 3.1.3.5, 3.1.3.89
   dAMP(2-) + H2O → 2-deoxyadenosine + phosphate  (cytosol)
   Genes: Brachyspira_aalborgi_PC5587_u__.RAST.CDS.1416 or Brachyspira_aalborgi_PC5587_u__.RAST.CDS.158

33. 5-Nucleotidase (AMP), EC 3.1.3.5
   AMP + H2O → Adenosine + phosphate  (cytosol)
   Genes: Brachyspira_aalborgi_PC5587_u__.RAST.CDS.1416 or Brachyspira_aalborgi_PC5587_u__.RAST.CDS.158

34. 5-Nucleotidase (dGMP), EC 3.1.3.5, 3.1.3.89
   dGMP + H2O → Deoxyguanosine + phosphate  (cytosol)
   Genes: Brachyspira_aalborgi_PC5587_u__.RAST.CDS.1416 or Brachyspira_aalborgi_PC5587_u__.RAST.CDS.158

35. Ribonucleoside-Diphosphate Reductase (ADP), EC 1.17.4.1
   ADP + Reduced thioredoxin → dADP + H2O + Oxidized thioredoxin  (cytosol)
   Genes: Brachyspira_aalborgi_PC5587_u__.RAST.CDS.732 or Brachyspira_aalborgi_PC5587_u__.RAST.CDS.731

36. Ribonucleoside-Diphosphate Reductase (GDP), EC 1.17.4.1
   GDP + Reduced thioredoxin → dGDP + H2O + Oxidized thioredoxin  (cytosol)
   Genes: Brachyspira_aalborgi_PC5587_u__.RAST.CDS.732 or Brachyspira_aalborgi_PC5587_u__.RAST.CDS.731

37. Ribonucleoside-Diphosphate Reductase (UDP), EC 1.17.4.1
   Reduced thioredoxin + UDP → dUDP + H2O + Oxidized thioredoxin  (cytosol)
   Genes: Brachyspira_aalborgi_PC5587_u__.RAST.CDS.732 or Brachyspira_aalborgi_PC5587_u__.RAST.CDS.731

38. Thymidylate Synthase, EC 2.1.1.45
   dUMP + 5,10-Methylenetetrahydrofolate → 7,8-Dihydrofolate + dTMP  (cytosol)
   Genes: Brachyspira_aalborgi_PC5587_u__.RAST.CDS.989

39. DTMP Kinase, EC 2.7.4.12, 2.7.4.13, 2.7.4.9
   ATP + dTMP → ADP + dTDP  (cytosol)
   Genes: Brachyspira_aalborgi_PC5587_u__.RAST.CDS.757

40. Nucleoside-Diphosphate Kinase (ATP:dTDP), EC 2.7.4.6
   ATP + dTDP ⇌ ADP + dTTP  (cytosol)

41. uridylate kinase (UMP), EC 2.7.4.22
   ATP + UMP → ADP + UDP  (cytosol)

Genes: Brachyspira_aalborgi_PC5587_u__.RAST.CDS.1416, Brachyspira_aalborgi_PC5587_u__.RAST.CDS.2375, Brachyspira_aalborgi_PC5587_u__.RAST.CDS.822, Brachyspira_aalborgi_PC5587_u__.RAST.CDS.2356, Brachyspira_aalborgi_PC5587_u__.RAST.CDS.348, Brachyspira_aalborgi_PC5587_u__.RAST.CDS.842, Brachyspira_aalborgi_PC5587_u__.RAST.CDS.769, Brachyspira_aalborgi_PC5587_u__.RAST.CDS.2466, Brachyspira_aalborgi_PC5587_u__.RAST.CDS.2345, Brachyspira_aalborgi_PC5587_u__.RAST.CDS.757, Brachyspira_aalborgi_PC5587_u__.RAST.CDS.13, Brachyspira_aalborgi_PC5587_u__.RAST.CDS.45, Brachyspira_aalborgi_PC5587_u__.RAST.CDS.1485, Brachyspira_aalborgi_PC5587_u__.RAST.CDS.158, Brachyspira_aalborgi_PC5587_u__.RAST.CDS.784, Brachyspira_aalborgi_PC5587_u__.RAST.CDS.732, Brachyspira_aalborgi_PC5587_u__.RAST.CDS.731, Brachyspira_aalborgi_PC5587_u__.RAST.CDS.989

Subsystem: Nucleotide interconversion